UMP biosynthesis I

Organism: Zea mays P39
Source: MaizeGDB_E2P2_P39 E2P2 pathway table (computationally predicted pathway/genome database)

Identifier: PWY-5686
Synonyms: uridine-5'-phosphate biosynthesis I; de novo biosynthesis of uridine-5'-phosphate I; de novo biosynthesis of uridine-5'-monophosphate I
Pathway class: UMP Biosynthesis
Linked pathways: UMP -> UTP and CTP de novo biosynthesis; L-aspartate -> L-aspartate biosynthesis; L-glutamine -> L-glutamine biosynthesis I
Evidence in the reference record: experimental

Summary (from the reference record of this pathway):
General background: Besides purines (see superpathway of purine nucleotides de novo biosynthesis I) pyrimidines represent the other class of nucleotides found in all living organisms. Pyrimidines belong to the most important cellular components involved in growth, development and reproduction of plants as well as a large number of essential metabolic progressions such as interconversions from sugar to polysaccharides to glycoproteins and phospholipids [PMID 12369616] [PMID 14977572] [PMID 16024685] [PMID 16669783]. The de novo biosynthesis of pyrimidine nucleotide (this pathway) appears to be one of the most ancient biochemical pathways as it is evolutionary conserved in all species. Although the enzymatic steps in this pathway are conserved throughout all living beings some differences in the enzymes are perceptible between plants and other organisms. While in plants the first three steps are catalyzed by three different proteins such as in bacteria mammals proceed via one multifunctional protein, i.e. CAD (Carbamoylphosphate/synthase-Aspartate/transcarbamoylase-Dihydroorotase) [PMID 8619816]. But then, the last two steps of the pathway are carried out by a bi-functional enzyme in plants and mammals (UMP synthetase) [PMID 2876681] [PMID 9490773] whereas bacteria express two separate proteins for that purpose. Insofar, the plant pathway in terms of enzymes resembles a chimera between prokaryotes and other eukaryotic organisms. All the enzymatic steps but one takes place in the chloroplast [PMID 16664505]. The one exception is the reaction catalyzed by dihydroorotate dehydrogenase, forming orotate (OA) from dihydroorotate (DHO) that has been found to occur in the mitochondria. Therefore the de novo pyrimidine biosynthesis pathway is distributed between two different subcellular locations implying the involvement of transporters. These transporters have to organize the transport of DHO into and OR out of the mitochondria to provide the UMP synthase with the substrate for the final reaction that forms UMP. So far, none of those transporters have been identified yet but recent research concerning a large family of nucleoside transporters in Arabidopsis thaliana indicate that some of them may be functional complementary to transporters involved in yeast pyrimidine metabolism such as the yeast uracil permease [PMID 12810710]. About the pathway: The de novo pyrimidine nucleotide biosynthetic pathway comprises of six enzymatic steps converting carbamoyl phosphate (CP), aspartate and 5-phosphoribosyl-1-pyrophosphate (PRPP) to the first pyrimidin, i.e. uridine-5'-monophosphate (UMP). The first enzyme, carbamoylphosphate synthase (CPSase) forms carbamoyl-phosphate which is not only an intermediate of pyrimidine synthesis but also a precursor for arginine biosynthesis I (via L-ornithine). The CPAse in plants consists of two subunits which are encoded by different genes. The small subunit (CarA - At3g27740) of CPAse exhibits glutamine amidotransferase activity (EC 6.3.5.5) whereas the large subunit (CarB - At1g29900) catalyzes the CPAse reaction (see ammonium + CO2 + 2 ATP + H2O → carbamoyl-phosphate + 2 ADP + phosphate + 3 H+) and is discussed as having regulatory properties. However, the enzyme has not yet been isolated and functionally characterized in Arabidosis. The next step catalyzed by aspartate transcarbamoylase (ATCase) condensates CP with aspartate and forms carbamoylaspartate (CA) [PMID 8041358] which is cyclizised in the following reaction top form the pyrimidine ring in dihydroorotate. The cDNA of Arabidopsis thaliana encoding for the corresponding enzyme, i.e. dihydroorotase has been isolated but remains to be characterized. The dihydroorotic dehydrogenase, the enzyme oxidizing dihydroorotate to yield orotate has been identified in Arabidopsis by functional complementation of auxotrophic yeast mutants [PMID 1303803] and its purified form shown to be structurally and biochemically different from the corresponding animal enzyme [PMID 12372626]. The final two steps, the condensation of orotate with PRPP forming orotidine 5'-monophosphate (OMP) followed by the decarboylation or OMP to finally form UMP is carried out by the bi-functional UMP synthase. The gene encoding this enzyme merges orotate phosphoribosyltransferase activity (5'-domain) and orotidylate decarboxylase acitivity (3'-domain) which has been shown by functional complementation in yeast mutants deficient in either one of those activities [PMID 8041358]. This step is considered as the rate-limiting step of the overall de novo biosynthesis of pyrimidine nucleotides [PMID 9490773].

Reaction steps:
1. 2 ATP + L-glutamine + hydrogen carbonate + H2O => L-glutamate + carbamoyl phosphate + 2 ADP + phosphate + 2 H+ (EC 6.3.5.5; CARBPSYN-RXN)
   enzyme: carbamoyl-phosphate synthase (glutamine-hydrolyzing), encoded by Zm00040ab170580, Zm00040ab201270, Zm00040ab269240, Zm00040ab380430
2. L-aspartate + carbamoyl phosphate => H+ + N-carbamoyl-L-aspartate + phosphate (EC 2.1.3.2; ASPCARBTRANS-RXN)
   enzyme: aspartate carbamoyltransferase, encoded by Zm00040ab189690, Zm00040ab439390
3. H+ + N-carbamoyl-L-aspartate => (S)-dihydroorotate + H2O (EC 3.5.2.3; DIHYDROOROT-RXN)
   enzyme: dihydroorotase, encoded by Zm00040ab163310, Zm00040ab336700
4. an electron-transfer quinone + (S)-dihydroorotate [in] => an electron-transfer quinol + orotate [in] (EC 1.3.5.2; DIHYDROOROTATE-DEHYDROGENASE-RXN; location: inner membrane (sensu Gram-negative Bacteria))
   enzyme: dihydroorotate dehydrogenase (quinone), encoded by Zm00040ab461800
5. 5-phospho-α-D-ribose 1-diphosphate + orotate => orotidine 5'-phosphate + diphosphate (EC 2.4.2.10; OROPRIBTRANS-RXN)
   enzyme: orotate phosphoribosyltransferase, encoded by Zm00040ab150800, Zm00040ab150810, Zm00040ab374440, Zm00040ab386560
6. orotidine 5'-phosphate + H+ => UMP + CO2 (EC 4.1.1.23; OROTPDECARB-RXN)
   enzyme: orotidine-5'-phosphate decarboxylase, encoded by Zm00040ab150800, Zm00040ab150810, Zm00040ab374440, Zm00040ab386560

Genes (13): Zm00040ab170580, Zm00040ab201270, Zm00040ab269240, Zm00040ab380430, Zm00040ab189690, Zm00040ab439390, Zm00040ab163310, Zm00040ab336700, Zm00040ab461800, Zm00040ab150800, Zm00040ab150810, Zm00040ab374440, Zm00040ab386560
